maker-scaffold2397-snap-gene-0.33 targets
Eragrostis tef, PlantRegMap

Method: promoter motif matches that lie in conserved elements or pass the FunTFBS conservation filter

Targets with a functional binding site (FunTFBS) (11):
augustus_masked-scaffold5148-abinit-gene-0.2, maker-scaffold10422-augustus-gene-0.26, maker-scaffold23-augustus-gene-1.41, maker-scaffold2917-augustus-gene-0.30, maker-scaffold3223-augustus-gene-2.58, maker-scaffold3443-snap-gene-1.19, maker-scaffold4293-snap-gene-0.36, maker-scaffold5551-augustus-gene-0.35, maker-scaffold5878-augustus-gene-0.28, maker-scaffold8420-augustus-gene-0.34, maker-scaffold960-augustus-gene-1.32

Targets with a motif in a conserved element (16):
maker-scaffold2626-snap-gene-0.56, maker-scaffold6549-augustus-gene-0.33, augustus_masked-scaffold1690-abinit-gene-0.3, maker-scaffold1906-augustus-gene-2.44, augustus_masked-scaffold398-abinit-gene-1.7, snap_masked-scaffold17-abinit-gene-1.22, snap_masked-scaffold315-abinit-gene-1.14, maker-scaffold1205-augustus-gene-0.17, maker-scaffold1872-augustus-gene-0.33, maker-scaffold15706-snap-gene-0.37, maker-scaffold1232-augustus-gene-1.3, maker-scaffold756-snap-gene-0.48, maker-scaffold5428-snap-gene-0.48, maker-scaffold324-snap-gene-2.29, maker-scaffold6557-snap-gene-0.40, maker-scaffold364-augustus-gene-3.31
